# GTP Degradation and Molybdenum Cofactor Biosynthesis (SMP0645326)

Organism: Plesiomonas shigelloides 302-73
Category: Metabolite Pathway / Metabolic
Propagated by homology from SMP0001902

## Summary
GTP, produced in the nucleotide de novo biosyntheis pathway, interacts with a water molecule through a GTP cyclohydrolase resulting in a formate, hydrogen ion and a 7,8-dihydroneopterin 3'-triphosphate. The latter compound interacts with a water molecule through a dihydroneopterin triphosphate pyrophosphohydrolase resulting in the release of a pyrophosphate, a hydrogen ion and a 7,8-dihydroneopterin 3'-phosphate. The latter compound interacts with water spontaneously resulting in the release of a phosphate and a 7,8 dihydroneopterin. The latter compound interacts with a dihydroneopterin aldolase resulting in the release of a glycolaldehyde and a 6-hydroxymethyl-7,8-dihydropterin. This compound then is then diphosphorylated by reacting with a ATP driven 6-hydroxymethyl-7,8-dihydropterin pyrophosphokinase resulting in the release of a hydrogen ion, an AMP and 6-hydroxymethyl-7,8-dihydropterin diphosphate. GTP interacts with a cyclic pyranopterin monophosphate synthase resulting in the release of a diphosphate and a cyclic pyranopterin phosphate. The latter compound interacts with a thiocarboxylated small subunit of molybdopterin synthase (a protein) and a water molecule through a molybdopterin synthase resulting in the release of 4 hydrogen ions, 2 small subunits of molybdopterin synthase and a molybdopterin. The molybdopterin interacts with an ATP and a hydrogen ion through a molybdopterin adenylyltransferase resulting in the release of a diphosphate and a molybdopterin adenine dinucleotide. The latter compound is then metabolized by a hydrogen ion and a molybdate through a molybdopterin molybdenumtransferase resulting in the release of an AMP, a water molecule and a molybdopterin cofactor. The molybdopterin cofactor can procede to the guanylyl molybdenum cofactor biosynthesis pathway or it can be metabolized into a cytidylyl molybdenum cofactor by interacting with a CTP and a hydrogen ion through a molybdenym cofactor cytidylyltransferase resulting in the release of a pyrophosphate and a cytidyllyl molybdenum cofactor

## Proteins
GTP cyclohydrolase 1; Dihydroneopterin triphosphate pyrophosphatase; 7,8-dihydroneopterin aldolase; 2-amino-4-hydroxy-6-hydroxymethyldihydropteridine pyrophosphokinase; GTP 3',8-cyclase; Molybdopterin synthase sulfur carrier subunit; Molybdopterin synthase catalytic subunit; Molybdenum cofactor biosynthesis protein B; Molybdenum cofactor guanylyltransferase

## Genes in the diagram
folE, nudB, PLESHI_04625, PLESHI_04717, moaA, moaD, moaE, PLESHI_00580, PLESHI_12190, mobA

## Compounds and other labels in the diagram
(2-amino-4-hydroxy-7,8-dihydropteridin-6-yl)methyl diphosphate; 6-hydroxymethyl-7,8-dihydropterin; 7,8-Dihydroneopterin; 7,8-dihydroneopterin 3'-phosphate; 7,8-dihydroneopterin 3'-triphosphate; Adenosine monophosphate; Adenosine triphosphate; Adenylyl-molybdopterin; Cyclic pyranopterin monophosphate; Cytidine triphosphate; Cytidylyl molybdenum cofactor; Formic acid; Glycolaldehyde; Guanosine triphosphate; Hydrogen Ion; Magnesium; Molybdate; molybdenum cofactor; Molybdopterin; Phosphate; Protein; Pyrophosphate; thiocarboxylated small subunit of molybdopterin synthase; Water